Nicotinate and nicotinamide metabolism - Pectobacterium carotovorum subsp. carotovorum PCC21
KEGG pathway pcc00760
Organism: Pectobacterium carotovorum subsp. carotovorum PCC21 (Prokaryotes > Bacteria > Enterobacteria > Pectobacterium)
Genes are placed on KEGG's reference pathway by orthology. The organism may not use every step.
Class: Metabolism > Metabolism of cofactors and vitamins

## NAD biosynthesis, aspartate => quinolinate => NAD (module M00115, complete in this genome)
Step 1: L-Aspartate => Iminoaspartate. L-Aspartate + Oxygen <=> Iminoaspartate + Hydrogen peroxide (R00481, EC 1.4.3.16). Catalysed by L-aspartate oxidase: PCC21_031160.
Step 2: Iminoaspartate => Quinolinate. Quinolinate + 2 H2O + Orthophosphate <=> Iminoaspartate + Glycerone phosphate (R04292, EC 2.5.1.72). Catalysed by quinolinate synthase: PCC21_012870.
Step 3: Quinolinate => Nicotinate D-ribonucleotide. Nicotinate D-ribonucleotide + Diphosphate + CO2 <=> Quinolinate + 5-Phospho-alpha-D-ribose 1-diphosphate (R03348, EC 2.4.2.19). Catalysed by nicotinate-nucleotide pyrophosphorylase (carboxylating): PCC21_035680.
Step 4: Nicotinate D-ribonucleotide <=> Deamino-NAD+. ATP + Nicotinate D-ribonucleotide <=> Diphosphate + Deamino-NAD+ (R03005, EC 2.7.7.1, 2.7.7.18). Catalysed by nicotinate-nucleotide adenylyltransferase: PCC21_012080; HTH-type transcriptional regulator, transcriptional repressor of NAD biosynthesis genes: PCC21_004790.
Step 5: Deamino-NAD+ => NAD+. ATP + Deamino-NAD+ + Ammonia <=> AMP + Diphosphate + NAD+ (R00189, EC 6.3.1.5). Catalysed by NAD+ synthase: PCC21_019580.

## Further reactions
  Succinate semialdehyde => Succinate. Succinate semialdehyde + NAD+ + H2O <=> Succinate + NADH + H+ (R00713, EC 1.2.1.16). Catalysed by succinate-semialdehyde dehydrogenase / glutarate-semialdehyde dehydrogenase: PCC21_002740, PCC21_023100.
  Succinate semialdehyde => Succinate. Succinate semialdehyde + NADP+ + H2O <=> Succinate + NADPH + H+ (R00714, EC 1.2.1.16, 1.2.1.79). Catalysed by succinate-semialdehyde dehydrogenase / glutarate-semialdehyde dehydrogenase: PCC21_002740, PCC21_023100.
  Nicotinate D-ribonucleotide <=> Nicotinate. Nicotinate D-ribonucleotide + Diphosphate + ADP + Orthophosphate <=> Nicotinate + 5-Phospho-alpha-D-ribose 1-diphosphate + ATP + H2O + H+ (R01724, EC 6.3.4.21). Catalysed by nicotinate phosphoribosyltransferase: PCC21_017930.
  Nicotinate D-ribonucleotide => Nicotinate D-ribonucleoside. Nicotinate D-ribonucleotide + H2O <=> Nicotinate D-ribonucleoside + Orthophosphate (R03346, EC 3.1.3.5). Catalysed by 5'-nucleotidase / UDP-sugar diphosphatase: PCC21_011160.
  Nicotinate D-ribonucleoside <=> Nicotinate. Nicotinate D-ribonucleoside + Orthophosphate <=> Nicotinate + alpha-D-Ribose 1-phosphate + H+ (R02295, EC 2.4.2.1). Catalysed by purine-nucleoside phosphorylase: PCC21_006290.
  Deamino-NAD+ => Nicotinate D-ribonucleotide. Deamino-NAD+ + H2O <=> AMP + Nicotinate D-ribonucleotide (R03004, EC 3.6.1.22, 3.6.1.9). Catalysed by NAD+ diphosphatase: PCC21_002240; nucleoside triphosphate diphosphatase: PCC21_033920.
  Nicotinamide => Nicotinate. Nicotinamide + H2O <=> Nicotinate + Ammonia (R01268, EC 3.5.1.19). Catalysed by nicotinamidase/pyrazinamidase: PCC21_020290.
  NAD+ => Nicotinamide D-ribonucleotide. NAD+ + H2O <=> AMP + Nicotinamide D-ribonucleotide (R00103, EC 3.6.1.22, 3.6.1.9). Catalysed by NAD+ diphosphatase: PCC21_002240; nucleoside triphosphate diphosphatase: PCC21_033920.
  Nicotinamide D-ribonucleotide <=> NAD+. ATP + Nicotinamide D-ribonucleotide <=> Diphosphate + NAD+ (R00137, EC 2.7.7.1, 2.7.7.18). Catalysed by nicotinate-nucleotide adenylyltransferase: PCC21_012080; HTH-type transcriptional regulator, transcriptional repressor of NAD biosynthesis genes: PCC21_004790.
  NAD+ => NADP+. ATP + NAD+ <=> ADP + NADP+ (R00104, EC 2.7.1.23). Catalysed by NAD+ kinase: PCC21_007490.
  NAD+ <=> NADP+. NADPH + NAD+ <=> NADP+ + NADH (R00112, EC 1.6.1.1). Catalysed by NAD(P) transhydrogenase: PCC21_040250.
  NAD+ => Nicotinamide. NAD+ + Histone N6-acetyl-L-lysine + H2O <=> Nicotinamide + Histone-L-lysine + O-Acetyl-ADP-ribose + H+ (R10633, EC 2.3.1.286). Catalysed by NAD-dependent protein deacetylase/lipoamidase: PCC21_025840.
  NAD+ => Nicotinamide. NAD+ + Protein N6-acetyl-L-lysine + H2O <=> Nicotinamide + Protein lysine + O-Acetyl-ADP-ribose + H+ (R10634, EC 2.3.1.286). Catalysed by NAD-dependent protein deacetylase/lipoamidase: PCC21_025840.
  NAD+ <=> NADP+. NADPH + NAD+ + H+ <=> NADP+ + NADH + H+ (R13176, EC 7.1.1.1). Catalysed by proton-translocating NAD(P)+ transhydrogenase subunit alpha: PCC21_021500; proton-translocating NAD(P)+ transhydrogenase subunit beta: PCC21_021490.
  Nicotinamide D-ribonucleotide => Nicotinate D-ribonucleotide. Nicotinamide D-ribonucleotide + H2O <=> Nicotinate D-ribonucleotide + Ammonia (R02322, EC 3.5.1.42). Catalysed by nicotinamide-nucleotide amidase: PCC21_032030.
  Nicotinamide D-ribonucleotide => Nicotinamide-beta-riboside. Nicotinamide D-ribonucleotide + H2O <=> Nicotinamide-beta-riboside + Orthophosphate (R02323, EC 3.1.3.5). Catalysed by 5'-nucleotidase / UDP-sugar diphosphatase: PCC21_011160.
  Nicotinamide-beta-riboside <=> Nicotinamide. Nicotinamide-beta-riboside + Orthophosphate <=> Nicotinamide + alpha-D-Ribose 1-phosphate (R02294, EC 2.4.2.1). Catalysed by purine-nucleoside phosphorylase: PCC21_006290.
  Nicotinamide-beta-riboside => Nicotinamide D-ribonucleotide. ATP + Nicotinamide-beta-riboside <=> ADP + Nicotinamide D-ribonucleotide (R02324, EC 2.7.1.22). Catalysed by HTH-type transcriptional regulator, transcriptional repressor of NAD biosynthesis genes: PCC21_004790.

## Compounds on the reference map, across all species
NAD+; NADP+; Pyruvate; Succinate; L-Aspartate; Glycerone phosphate; Fumarate; Nicotinamide; Propanoate; Succinate semialdehyde; Nicotinate; 4-Aminobutanoate; Nicotinamide D-ribonucleotide; Nicotine; Deamino-NAD+; 2,3-Dimethylmaleate; 6-Hydroxynicotinate; (S)-6-Hydroxynicotine; 2,5-Dihydroxypyridine; Nicotinate D-ribonucleotide; 6-Hydroxypseudooxynicotine; Maleic acid; Maleamate; Methylitaconate; 1-Methylnicotinamide; 2-Methyleneglutarate; (R)-6-Hydroxynicotine; 2,6-Dihydroxypyridine; Nicotinamide-beta-riboside; 2,3,6-Trihydroxypyridine; (2R,3S)-2,3-Dimethylmalate; Quinolinate; 6-Oxo-1,4,5,6-tetrahydronicotinate; Nicotinurate; Iminoaspartate; Nicotinate D-ribonucleoside; N1-Methyl-2-pyridone-5-carboxamide; N1-Methyl-4-pyridone-5-carboxamide; 1-Methylpyrrolinium; 2,6-Dihydroxynicotinate; 2,6-Dihydroxypseudooxynicotine; 4-Methylaminobutyrate; 2,6-Dihydroxy-N-methylmyosmine; Blue pigment; 2-Formylglutarate; (R)-Nicotine; (S)-2-(Hydroxymethyl)glutarate; N-Formylmaleamic acid; 4-Oxo-1-(3-pyridyl)-1-butanone; 3-Succinoylpyridine; 6-Hydroxy-3-succinoylpyridine; Pseudooxynicotine; 3,3'-Bipyridine-2,2',5,5',6,6'-hexol; 5-(N-Methyl-4,5-dihydro-1H-pyrrol-2-yl)pyridin-2-ol; N-Methylmyosmine

## Modules complete in this genome
  NAD biosynthesis, aspartate => quinolinate => NAD (M00115)

## Related pathways
  Citrate cycle (TCA cycle); Alanine, aspartate and glutamate metabolism; Tryptophan metabolism; Pyruvate metabolism; C5-Branched dibasic acid metabolism
